# Galactose metabolism - Mycolicibacillus koreensis
KEGG pathway mkr00052
Organism: Mycolicibacillus koreensis (Prokaryotes > Bacteria > Actinomycetota > Mycolicibacillus)
Projected from a reference pathway through KEGG orthologs, so not all of it need apply to this organism.
Class: Metabolism > Carbohydrate metabolism

[Galactose degradation, Leloir pathway, galactose => alpha-D-glucose-1P (module M00632, complete in this genome)]
1. D-Galactose <=> alpha-D-Galactose (R10619, EC 5.1.3.3). Catalysed by aldose 1-epimerase: MKOR_27320.
2. alpha-D-Galactose => alpha-D-Galactose 1-phosphate. ATP + alpha-D-Galactose <=> ADP + alpha-D-Galactose 1-phosphate (R01092, EC 2.7.1.6). Catalysed by galactokinase: galK (MKOR_23920).
3. alpha-D-Galactose 1-phosphate + UDP-glucose <=> UDP-alpha-D-galactose + D-Glucose 1-phosphate. UDP-glucose + alpha-D-Galactose 1-phosphate <=> D-Glucose 1-phosphate + UDP-alpha-D-galactose (R00955, EC 2.7.7.12). Catalysed by UDPglucose--hexose-1-phosphate uridylyltransferase: galT (MKOR_23930).
4. UDP-alpha-D-galactose <=> UDP-glucose. UDP-glucose <=> UDP-alpha-D-galactose (R00291, EC 5.1.3.2). Catalysed by UDP-glucose 4-epimerase: MKOR_24720, galE1 (MKOR_34850).

[Further reactions]
* UDP-alpha-D-galactose <=> UDP-alpha-D-galactofuranose (R00505, EC 5.4.99.9). Catalysed by UDP-galactopyranose mutase: glf (MKOR_32850).
* D-Tagatose 6-phosphate <=> D-Tagatose 1,6-bisphosphate. D-Tagatose 6-phosphate + ATP <=> D-Tagatose 1,6-bisphosphate + ADP (R03236, EC 2.7.1.11). Catalysed by ATP-dependent phosphofructokinase / diphosphate-dependent phosphofructokinase: pfkA (MKOR_17880).
* alpha-D-Glucose <=> alpha-D-Glucose 6-phosphate. ATP + alpha-D-Glucose <=> ADP + alpha-D-Glucose 6-phosphate (R01786, EC 2.7.1.2). Catalysed by glucokinase: MKOR_23010.
* Sucrose => D-Glucose + D-Fructose. Sucrose + H2O <=> D-Fructose + D-Glucose (R00801, EC 3.2.1.20). Catalysed by alpha-glucosidase: aglA (MKOR_02960).
* D-Glucose 1-phosphate <=> UDP-glucose. UTP + D-Glucose 1-phosphate <=> Diphosphate + UDP-glucose (R00289, EC 2.7.7.9). Catalysed by UTP--glucose-1-phosphate uridylyltransferase: galU (MKOR_39250).
* D-Glucose 1-phosphate <=> alpha-D-Glucose 6-phosphate (R00959, EC 5.4.2.2). Catalysed by phosphoglucomutase: pgm (MKOR_18500).

[Modules complete in this genome]
* Galactose degradation, Leloir pathway, galactose => alpha-D-glucose-1P (M00632)
* UDP-Gal biosynthesis, Gal => UDP-Gal (M00554)
* UDP-Galf biosynthesis, UDP-Glc => UDP-Galf (M01004)
